Nicotinate and nicotinamide metabolism - Bacteroides cellulosilyticus
KEGG pathway bcel00760
Organism: Bacteroides cellulosilyticus (Prokaryotes > Bacteria > Bacteroidota > Bacteroides)
Projected from a reference pathway through KEGG orthologs, so not all of it need apply to this organism.
Class: Metabolism > Metabolism of cofactors and vitamins

NAD biosynthesis, aspartate => quinolinate => NAD (module M00115, complete in this genome):
(1) L-Aspartate => Iminoaspartate. L-Aspartate + Oxygen <=> Iminoaspartate + Hydrogen peroxide (R00481, EC 1.4.3.16). Catalysed by L-aspartate oxidase: nadB (BcellWH2_02851). Alternatively: L-Aspartate + NAD+ <=> Iminoaspartate + NADH + H+ (R07410, EC 1.4.1.21). Catalysed by aspartate dehydrogenase: nadX (BcellWH2_00602). Alternatively: L-Aspartate + NADP+ <=> Iminoaspartate + NADPH + H+ (R07407, EC 1.4.1.21). Catalysed by aspartate dehydrogenase: nadX.
(2) Iminoaspartate => Quinolinate. Quinolinate + 2 H2O + Orthophosphate <=> Iminoaspartate + Glycerone phosphate (R04292, EC 2.5.1.72). Catalysed by quinolinate synthase: nadA (BcellWH2_02801).
(3) Quinolinate => Nicotinate D-ribonucleotide. Nicotinate D-ribonucleotide + Diphosphate + CO2 <=> Quinolinate + 5-Phospho-alpha-D-ribose 1-diphosphate (R03348, EC 2.4.2.19). Catalysed by nicotinate-nucleotide pyrophosphorylase (carboxylating): nadC (BcellWH2_05121).
(4) Nicotinate D-ribonucleotide <=> Deamino-NAD+. ATP + Nicotinate D-ribonucleotide <=> Diphosphate + Deamino-NAD+ (R03005, EC 2.7.7.18). Catalysed by nicotinate-nucleotide adenylyltransferase: nadD (BcellWH2_01390).
(5) Deamino-NAD+ => NAD+. ATP + Deamino-NAD+ + L-Glutamine + H2O <=> AMP + Diphosphate + NAD+ + L-Glutamate (R00257, EC 6.3.5.1). Catalysed by NAD+ synthase (glutamine-hydrolysing): nadE (BcellWH2_00948).

Further reactions:
- Nicotinate D-ribonucleotide => Nicotinate D-ribonucleoside. Nicotinate D-ribonucleotide + H2O <=> Nicotinate D-ribonucleoside + Orthophosphate (R03346, EC 3.1.3.5). Catalysed by 5'-nucleotidase: yfkN_2 (BcellWH2_02041); 5'/3'-nucleotidase: surE (BcellWH2_03932).
- Nicotinate D-ribonucleoside <=> Nicotinate. Nicotinate D-ribonucleoside + Orthophosphate <=> Nicotinate + alpha-D-Ribose 1-phosphate + H+ (R02295, EC 2.4.2.1). Catalysed by purine-nucleoside phosphorylase: punA (BcellWH2_01482).
- Deamino-NAD+ => Nicotinate D-ribonucleotide. Deamino-NAD+ + H2O <=> AMP + Nicotinate D-ribonucleotide (R03004, EC 3.6.1.22). Catalysed by NAD+ diphosphatase: nudC_3 (BcellWH2_05138).
- NAD+ => Nicotinamide D-ribonucleotide. NAD+ + H2O <=> AMP + Nicotinamide D-ribonucleotide (R00103, EC 3.6.1.22). Catalysed by NAD+ diphosphatase: nudC_3.
- Nicotinamide D-ribonucleotide <=> NAD+. ATP + Nicotinamide D-ribonucleotide <=> Diphosphate + NAD+ (R00137, EC 2.7.7.18). Catalysed by nicotinate-nucleotide adenylyltransferase: nadD.
- NAD+ => NADP+. ATP + NAD+ <=> ADP + NADP+ (R00104, EC 2.7.1.23). Catalysed by NAD+ kinase: ppnK (BcellWH2_01771).
- NAD+ => Nicotinamide. NAD+ + Histone N6-acetyl-L-lysine + H2O <=> Nicotinamide + Histone-L-lysine + O-Acetyl-ADP-ribose + H+ (R10633, EC 2.3.1.286). Catalysed by NAD-dependent protein deacetylase/lipoamidase: cobB_2 (BcellWH2_03086).
- NAD+ => Nicotinamide. NAD+ + Protein N6-acetyl-L-lysine + H2O <=> Nicotinamide + Protein lysine + O-Acetyl-ADP-ribose + H+ (R10634, EC 2.3.1.286). Catalysed by NAD-dependent protein deacetylase/lipoamidase: cobB_2.
- Nicotinamide D-ribonucleotide => Nicotinate D-ribonucleotide. Nicotinamide D-ribonucleotide + H2O <=> Nicotinate D-ribonucleotide + Ammonia (R02322, EC 3.5.1.42). Catalysed by nicotinamide-nucleotide amidase: pncC (BcellWH2_05334).
- Nicotinamide D-ribonucleotide => Nicotinamide-beta-riboside. Nicotinamide D-ribonucleotide + H2O <=> Nicotinamide-beta-riboside + Orthophosphate (R02323, EC 3.1.3.5). Catalysed by 5'-nucleotidase: yfkN_2; 5'/3'-nucleotidase: surE.
- Nicotinamide-beta-riboside <=> Nicotinamide. Nicotinamide-beta-riboside + Orthophosphate <=> Nicotinamide + alpha-D-Ribose 1-phosphate (R02294, EC 2.4.2.1). Catalysed by purine-nucleoside phosphorylase: punA.

Modules complete in this genome:
- NAD biosynthesis, aspartate => quinolinate => NAD (M00115)
